Regulon: TRAES3BF075600040CFD_g targets (part 4 of 11)
Species: Triticum aestivum
Database: PlantRegMap

Genes with the motif in their promoter, continued:
Traes_2DL_EEF2E71FA, Traes_1AL_904F85D72, TRAES3BF018400050CFD_g, Traes_7DS_7D0072395, Traes_1DS_18FA01D4E, Traes_2BS_584CC2068, Traes_2BL_7D8F45AF61, Traes_4AS_77298075B, Traes_2DL_B501115F5, Traes_2AL_A09C304731, Traes_3B_AC095E586, Traes_6BL_820B1A800, Traes_4AL_E5490C0D0, Traes_2BS_FEBB2BA1A, Traes_7AL_BB8CDE628, Traes_1AL_AE0622D50, Traes_5BS_8BB7F57ED, Traes_4DL_2327C568F, Traes_4AL_B9FA07247, TRAES3BF096800040CFD_g, Traes_5BL_6A60AE40E1, Traes_1DS_3B91A8AF9, Traes_4DL_A7D3E1E2C, Traes_5BS_F30056AB3, Traes_1AL_91E56EC8C,
TRAES3BF070400020CFD_g, Traes_2BS_26D91D42D, Traes_6AS_DFB1A5965, Traes_6BS_736D95F6C1, Traes_7BL_3E675D009, Traes_2BS_2A5109E661, Traes_1DS_EF905F915, Traes_1BS_C035089E3, Traes_5DL_07DC060D1, Traes_4DS_7AD87200E, Traes_4AL_5F2CDF7C7, Traes_7DL_26A2F4353, Traes_2AS_4452560E3, Traes_1BL_0FC423766, Traes_4DS_098602D4D, Traes_5BL_C94A0F1D4, Traes_1AS_12BBA24D1, Traes_1DL_A9A4CEDB1, Traes_5BL_229342199, Traes_1DL_1607C6D77, Traes_7DS_39B7C4FFE, Traes_2BL_1D68D06FF, Traes_2DS_DCEA03AC0, Traes_6DS_0AC635A1C1, Traes_1BS_FB7D1E170,
Traes_6AS_37008F637, Traes_2BL_EEC1FBBAF, Traes_6AL_677FC7EEE, Traes_4AS_6B9C879AF, Traes_1AS_8CCEFEF11, Traes_2BL_3C908C258, Traes_3AS_0B76F7490, Traes_1BL_9994DD10C, Traes_2DS_E2C86DD0E, Traes_1DL_04FFC7E48, Traes_2BS_A91EC6F56, Traes_4DS_2797D23311, TRAES3BF060200160CFD_g, Traes_2BS_7A134BBD0, TRAES3BF085400030CFD_g, TRAES3BF027200020CFD_g, Traes_2BL_A15EAEBA6, Traes_1BL_39C1317F0, Traes_1DS_9256376AB, TRAES3BF007600040CFD_g, Traes_2BS_CCB419D5B, Traes_4BS_EA350C5BC, Traes_3AS_6FC3702D8, Traes_2BL_EB51A1B4A, TRAES3BF074500020CFD_g,
TRAES3BF060000140CFD_g, Traes_5BL_529907C56, Traes_5BL_B773267F4, TRAES3BF060500240CFD_g, Traes_4AL_9DBB68E8F, Traes_4AL_16908E0CA, Traes_6DL_3FAF7D4A9, Traes_7AS_949C67438, Traes_6AS_28E13FAEA, TRAES3BF085400010CFD_g, Traes_1BL_3C030942D, Traes_4BL_548128927, Traes_4BS_6BF5E0155, Traes_5BL_DCE4C52BA, Traes_4DS_551E73CE3, Traes_1BL_77727C83A, Traes_2BL_D33683EE9, Traes_2AL_CFCC2012F, Traes_5AS_2F996234C, Traes_4DS_AAA25A43E, Traes_4DL_19236866D, Traes_6AS_4C2F64614, Traes_1DS_3B447784C, TRAES3BF067800150CFD_g, TRAES3BF050800080CFD_g,
Traes_4BS_8EA8E7D5D, EPlTAEG00000005076, Traes_7BL_E7E9AC806, Traes_2BL_D21167F08, Traes_6DL_1EF7D8E56, Traes_1AL_9A8ECD9A1, TRAES3BF108200050CFD_g, Traes_1DS_75204F135, Traes_4DL_F43569B45, Traes_2BL_86ECFD764, Traes_4BL_09186DE10, Traes_4BS_3CADA573D, TRAES3BF081500060CFD_g, Traes_1AS_CCE02B5DB, Traes_7DS_E5D9B199A, Traes_4DS_D70B7A2B8, Traes_4BL_BC43D1D05, Traes_2DS_A6A088AFC, Traes_7DL_6EA109B8C, Traes_5BS_A5CE9C06F, Traes_1BS_58A88E482, TRAES3BF044400080CFD_g, Traes_2AL_834212646, Traes_4AS_091CDD198, TRAES3BF168400060CFD_g,
Traes_1AL_6CF35D056, Traes_4AL_27EA1105D, TRAES3BF024100050CFD_g, TRAES3BF030300060CFD_g, Traes_4BS_7906F984D, Traes_5BL_3900B9128, Traes_1BS_7754E9C0B, Traes_2DS_3144316AD, Traes_1DL_23A4CD4C6, Traes_5DS_6796D56D7, TRAES3BF017100070CFD_g, Traes_4AL_AEEF11733, Traes_6AL_504995FB7, TRAES3BF117700020CFD_g, Traes_2BL_7D8F45AF6, Traes_1AL_77BAF092B, Traes_2AL_639D9B804, Traes_5BL_49E1A448B, Traes_5BS_59FF95A89, Traes_2BL_D739E7489, Traes_4DS_350E04A75, Traes_5DL_C1171E579, Traes_2BL_AA525A4D0, Traes_7BS_2D1A0EE27, Traes_6DL_F9DC99106,
Traes_3DS_32EF3D9C2, Traes_1AS_88CF20B0A, Traes_5DL_2196AFF0C, Traes_4AS_6E7C4CDB41, Traes_2DL_D632CB68B, Traes_4DL_DB1E1ED55, TRAES3BF045700060CFD_g, TRAES3BF156900010CFD_g, TRAES3BF058100180CFD_g, Traes_1AL_19AF54D53, TRAES3BF071300120CFD_g, Traes_2AL_7BA63E753, Traes_4DL_D7237EFB9, Traes_1BS_BB6380DF5, Traes_5DL_ACC3B2647, Traes_5AL_C7EAE22CC, EPlTAEG00000006906, Traes_2AL_8E2F44BE6, Traes_2AS_56D4809C5, Traes_4DS_282F40A4B1, Traes_6DS_10AF3149F, Traes_2BL_4560500EA, Traes_1BL_ECBAFB9A7, Traes_6DL_47C24144A, Traes_4DL_5991242E5,
Traes_5BL_54241D412, Traes_1AL_0BA66AE56, Traes_6DL_3B9E63F04, Traes_4DL_C9969C8D4, Traes_5BS_E63B64042, Traes_2BL_9F3E8B18C, Traes_7DL_38B541C8F, Traes_4DS_C179A7CA5, Traes_2AS_7329E7877, Traes_7DL_F08C3716A, Traes_2BL_F3BDF34C5, Traes_2BL_480E06A37, TRAES3BF001900040CFD_g, Traes_4AL_C6ADF44E1, Traes_6AS_0E1CF2A881, Traes_6DL_362A0041F, Traes_2BS_EE56B3887, TRAES3BF116300010CFD_g, Traes_3AL_7476159C8, Traes_3B_E1131EA03, TRAES3BF059100020CFD_g, Traes_5DL_7A6519141, Traes_7AL_AEE90814C, TRAES3BF030800030CFD_g, Traes_2BL_8F3F35C0D,
Traes_7DL_7D9ECCAE5, Traes_1AL_E06ACE483, Traes_6AL_1463614EC, Traes_2BS_300A220C8, Traes_4BL_FBCD190E5, Traes_2AS_4C8946356, Traes_7DL_A71E2D464, TRAES3BF104400060CFD_TG, Traes_1AL_D1E192C9C, Traes_2BS_D11AF9C31, Traes_4DL_DBB6E101B, Traes_1DL_C636C2777, Traes_1BL_DB8D5ECC9, Traes_1AL_BA617FA40, Traes_4DS_B63507774, TRAES3BF088400010CFD_g, Traes_1AS_F8342ECFF, Traes_1AL_78A731902, EPlTAEG00000005186, Traes_2AS_7FD1610A4, TRAES3BF077600060CFD_g, Traes_2BS_84FB90D88, TRAES3BF082500010CFD_g, Traes_4AS_48684D448, Traes_2BL_30343DEF6,
Traes_6AL_AD9156F16, Traes_6DL_F9179CEF0, Traes_3AS_967BB92801, TRAES3BF060900010CFD_g, Traes_2DL_1971382A0, Traes_4AS_E41A94443, Traes_1DS_8143B0046, Traes_1BL_FA5E36D21, TRAES3BF073300140CFD_g, Traes_7BL_6C172D96D, Traes_7BS_38174E7FD, TRAES3BF115100040CFD_g, Traes_2BS_CC55EDDFB, Traes_1BS_DAF83523B, Traes_4BL_AF74BC98E, TRAES3BF181300010CFD_g, Traes_5BS_AB86BB5DE, Traes_4AL_3C7432A1E, Traes_1BL_94FBC2CD5, Traes_1BS_5FF1E5E66, Traes_5DL_17E38786F, Traes_1AS_22D30F759, TRAES3BF082800240CFD_g, Traes_6DS_0AC635A1C, Traes_5BL_A0ED5623C,
EPlTAEG00000004777, Traes_4AS_98B4F4F3D, Traes_2AS_3B0E92500, Traes_2BS_E63580979, TRAES3BF097600010CFD_g, Traes_1BL_548363BF81, Traes_5AL_0A1176C4F, TRAES3BF053500080CFD_g, Traes_1BL_20258AC56, Traes_5DS_8C4EC71C0, TRAES3BF024300140CFD_g, Traes_5DL_F293FBD851, Traes_6DS_DB325C573, Traes_7DL_6D6E5988C, Traes_2BL_0BA3C9692, Traes_2BL_295397D93, TRAES3BF090300110CFD_g, Traes_2DL_08ED30064, Traes_2BL_F44373B20, Traes_4AS_E9BB26C26, Traes_2DS_6764E73B1, Traes_5BL_B3B9DFFD0, TRAES3BF041300070CFD_g, Traes_2AL_29343F32E, TRAES3BF136000070CFD_g,
Traes_6AS_4106E8E28, Traes_4DS_9F0773CB0, Traes_4AS_E01B18DB6, TRAES3BF052700400CFD_g, Traes_2BL_81FAC06A5, TRAES3BF104200090CFD_g, Traes_7DS_8073D5F81, Traes_4BS_E85B59834, Traes_4DL_38D0D149A, Traes_2DL_39CFFAD70, Traes_2BS_9809677EC, Traes_4DS_F6E054EC4, Traes_5BS_35C9D28EA, Traes_1BS_1F3A1A49E, Traes_1BS_7AA57CF70, Traes_1AL_E96C73800, Traes_1BL_1EA2E609D, Traes_3AS_4E1D92817, Traes_6DL_0A0ABD677, TRAES3BF122000020CFD_g, Traes_6BL_7863DA66A, Traes_5BS_3A21FAA5D, Traes_4AL_F649B2C34, Traes_1BS_D6BE851A5, Traes_1DS_F6BDFABDF,
Traes_4DL_E71DD4C71, Traes_6AS_ADAA9BF62, Traes_5AS_ACAD3CA33, Traes_2AS_D5901488D, TRAES3BF033000040CFD_g, Traes_4AL_03689A52A, Traes_4DL_C535DC340, Traes_2AL_85DEC70B8, Traes_4BL_60743DCA8, Traes_5BL_2E97239EA, Traes_1AL_FACE446EE, Traes_3DL_564FE4223, Traes_6AL_B41FCBCBB, Traes_4DL_319EFEC21, Traes_6AL_DB580C326, Traes_1BS_1487CE9A5, Traes_7DL_B9EF4FCAD, Traes_2DL_69CA30267, Traes_2AL_8A030D048, Traes_4BL_803AC4E24, Traes_5BL_70A38340E, Traes_1DS_5D3ACE9A3, Traes_5BL_E529AF3E8, Traes_2BS_9A7AA30FC, Traes_5AS_0D5B4311A,
Traes_7BS_8C0C58C34, Traes_1BL_E0A8D41F4, Traes_4BS_2F9F9656E, Traes_6DS_D8750EB5A, Traes_5DL_BC24DCBD1, Traes_2AL_355107900, Traes_6DS_C3E4CCAAC, Traes_1BL_FDF080D1A, Traes_2DL_9C91AE665, Traes_2BS_B57DDC1DF, Traes_6DS_DF241FF21, Traes_1BL_AE89EBC19, Traes_6AS_331384F611, Traes_5BS_AD7853E99, Traes_3B_174B7D5D2, Traes_2BS_BE3E32F19, Traes_4AS_AF7143BFC, Traes_1BS_1CDBB0B18, Traes_5DL_DD434B1AD, Traes_6AS_C9B5E2528, Traes_4DL_033A2D3BC, Traes_5DS_13F3E7FE2, Traes_5AL_315935965, EPlTAEG00000000743, Traes_6AS_FE95E87E91,
Traes_5AL_A7326C4FD, TRAES3BF086500120CFD_g, Traes_5BL_DF8D1B819, Traes_7DS_BD8391D6E, Traes_4BS_5BB78FEB9, Traes_2BS_FF8887BE5, EPlTAEG00000004191, Traes_7AS_44B1D65E6, Traes_2BL_4219A52CB, TRAES3BF061200060CFD_g, Traes_7BL_C35CD97E7, TRAES3BF066700140CFD_g, Traes_4DS_96D3E25D1, Traes_7DL_45EB0785F, EPlTAEG00000000322, Traes_4BL_C82E91F37, Traes_2BL_16BE5361C, Traes_1DL_DFE1721E0, Traes_4DL_075CEB82F, TRAES3BF113100030CFD_g, Traes_2BL_7BC3942D6, Traes_6BL_2103D4D26, TRAES3BF267200050CFD_g, Traes_5DL_40334DC5F, Traes_2DL_9ECB8E709,
Traes_2DL_0A96AAC5B, Traes_7AS_88C3673B0, Traes_7AS_109D0BF06, TRAES3BF147400010CFD_g, Traes_2DL_808BABE74, Traes_4BL_7978912CA, Traes_2DL_1676068FB, Traes_2DL_34281D9AE, TRAES3BF021900050CFD_g, Traes_1BS_17AD11368, Traes_2AL_F03EB2901, Traes_6DS_A3F995BCE, Traes_1AS_B92B608A8, TRAES3BF026900020CFD_g, Traes_2BL_984787AC0, Traes_6DS_A490DF33E, Traes_2DL_EC75BE739, Traes_6DS_87E97B55C, Traes_2BL_EC1228998, Traes_1BL_0F54357A2, Traes_4AL_67A4C9616, TRAES3BF082600170CFD_g, Traes_3AL_740BBDC04, Traes_2BL_89EB1CFB8, Traes_6DL_D8C9E421C,
TRAES3BF073700130CFD_g, Traes_7DL_F461B36D0, Traes_3DS_85DD8C183, Traes_4AL_B128F1907, Traes_5BL_FD7E78F1A, Traes_4AL_94BCE76E7, Traes_7DL_DA6C8844A, Traes_6DS_78871A7EA, Traes_4BL_20CAC7ED7, TRAES3BF018400010CFD_g, Traes_2BL_8339D35AC, TRAES3BF082800080CFD_g, Traes_7DS_BE9F3B065, Traes_5DS_417259C76, Traes_5DL_F6D37B14B, Traes_1AL_09B33E005, TRAES3BF089000160CFD_g, TRAES3BF039300160CFD_g, Traes_4AL_FFDF5CB01, Traes_7BL_2EA642B89, Traes_5BL_1292E81B3, Traes_6DS_07853481B, Traes_5DS_48DF67A53, Traes_1AS_20FF2F4501, Traes_6DL_2C820896C,
Traes_1AS_E4E2AFB65, Traes_1AL_D10D533C3, Traes_5BL_AFDA80E42, Traes_6BS_47E320AF7, TRAES3BF111700030CFD_g, TRAES3BF012600050CFD_g, Traes_5BL_64261321A, Traes_6AS_22B81927D, Traes_1AL_76A6BB613, Traes_3B_F1706138E, Traes_7DL_0B56C374E, Traes_6DL_65F7E09D2, Traes_2BL_196CFF5FE, Traes_1BL_F5C61E8A2, Traes_4DS_26A2F2B07, Traes_4BL_BC1629B20, Traes_6AL_3C8F22624, Traes_1DL_B4003A4A6, Traes_6AL_4ACB2738B, Traes_6DL_6254D3D64, Traes_4DL_CE632E81D, Traes_2DS_F941031D6, Traes_7DL_85A6FC0F2, Traes_6DS_60700BD59, Traes_4DS_429FC4B421,
Traes_4DL_E4CF2BFBC, Traes_5BL_E065DEAB6, Traes_4AL_D347DF000, Traes_7AL_88E62840F, Traes_2DL_11E7BCD64, Traes_7AL_994EA104D, Traes_2BS_8BCE275A8, TRAES3BF072400290CFD_g, Traes_5BL_6C2CEA32D, Traes_2BL_1F6F67F99, Traes_2BL_E94651AAE, Traes_1AS_3451447E0, Traes_2DS_066867B0A1, TRAES3BF073800030CFD_g, Traes_1BS_C36502167, Traes_7AL_E14A72218, Traes_5DL_9612880E0, Traes_5BS_D6E6B5B93, Traes_2DL_9A5596BB0, Traes_2AL_62F9801AE, Traes_5BL_C152AE1EA, Traes_5DL_AF6DDC857, Traes_5BL_39FD9626E, Traes_4BL_A45693D2E, Traes_1DS_A44358D5B,
Traes_1BL_4B5CC109F, Traes_2BL_AC715C380, TRAES3BF042200060CFD_g, Traes_7DL_7506C99BA, Traes_5DL_3F362E9A5, Traes_5DL_8AF4803AF, TRAES3BF072400140CFD_g, TRAES3BF223600020CFD_g, Traes_4BL_D92C1DF15, Traes_1BS_858233380, Traes_7AL_E71884754, Traes_7DL_B2FDF51B3, Traes_5DL_30008F21F, TRAES3BF101100180CFD_g, Traes_3AS_B855A6F86, Traes_4BL_9870DCF30, Traes_6AS_2B85F4104, Traes_2BL_12EC0A32D, Traes_2BL_1EC03BF66, Traes_7DS_3E20185EB, Traes_1DS_5CB828A48, TRAES3BF044000130CFD_g, Traes_4BL_5AC40608D, TRAES3BF099800020CFD_g, Traes_5BL_CB26F3E25,
Traes_7DL_CC8F40D83, Traes_6DL_074DBBE24, Traes_1DL_581C5EBEA, TRAES3BF056100010CFD_g, Traes_6BL_33761B488, Traes_4DL_12D926DB7, Traes_2BS_0D569FC2A, Traes_2DS_97BCF06A7, Traes_5BL_06A4E0B2C, Traes_7DS_0F9499EB6, Traes_2DL_194C61EBA, Traes_7DS_952325CE0, Traes_1AL_AE0660A78, Traes_1DS_7CE0DF4B4, Traes_4BL_B4FD698F7, Traes_5BL_B5E4588E5, Traes_4DS_D5D87D5E7, EPlTAEG00000002673, Traes_7DS_C467DDB7B, Traes_7DL_7ACE53E78, Traes_5AS_1C65137F3, Traes_2DL_2E7C16E68, Traes_2AL_5A666899B, EPlTAEG00000002787, Traes_2DS_F8D583216,
Traes_4BS_35F8C45F6, TRAES3BF110400040CFD_g, Traes_5BL_06A206038, Traes_7BL_B6BFDD0EC, Traes_2AL_D54EE6D3C, Traes_3B_A117F9E1E, Traes_2AS_6A969C850, Traes_5AL_800F7BA3B, Traes_2DS_45FBC1448, Traes_4DL_BBA5E7BFC, TRAES3BF005200020CFD_g, Traes_6DL_FB267B99D, Traes_1AL_C407541EB, Traes_1AS_C10C60219, TRAES3BF035500020CFD_g, Traes_2DS_BA59D98A9, Traes_3DL_EA8EFA467, Traes_6AL_5E6540D57, Traes_7DL_FCD23BB40, Traes_2BL_CEF8A814F, Traes_6AL_E2CC7BB46, Traes_5BL_A3D471A6F, Traes_5BL_7657F73D5, Traes_5DS_A37C42B501, Traes_2DL_AADC2EA0F,
Traes_4DL_87A59704D, Traes_7AS_53E1C2845, Traes_2DL_0EE6946A8, Traes_4BL_17BBA06EE, TRAES3BF091100050CFD_g, Traes_5DL_BB61F5EC0, Traes_6DS_BD6C73516, Traes_2DL_24AC58D40, Traes_3DL_A9FCDB44B, TRAES3BF072300090CFD_g, TRAES3BF024600150CFD_g, Traes_4BL_0C0D8BFBC, TRAES3BF038400040CFD_g, Traes_4BL_D5099E761, Traes_4AL_E73A37E81, TRAES3BF037500050CFD_g, Traes_2BL_8154C9DFE, Traes_1AL_16EECD38D, TRAES3BF091000040CFD_g, Traes_5BL_DA44BDBC2, Traes_4AS_620D02FAE, Traes_1BL_514DCE760, Traes_4DL_A7C20D418, Traes_3DL_BF3C66471, EPlTAEG00000007993,
Traes_2BL_04B11B637, Traes_5BL_0ED13E409, Traes_2DS_BF02A75C5, EPlTAEG00000007448, Traes_4DS_3A9B44A33, Traes_5DL_014B8CF53, Traes_5BL_FE4793D6A, Traes_7AS_A6F7A75B9, Traes_1AL_F38AD64AE, Traes_4BL_F2CBFEC51, Traes_1DS_789E43A29, TRAES3BF054900050CFD_g, Traes_5BL_5A648D29D, Traes_5BL_44F250A22, Traes_7AS_9122DBC44, Traes_2BS_4CBA8A0FA, Traes_5DL_243735D6C, EPlTAEG00000007020, Traes_3DL_44B8C6002, TRAES3BF039400010CFD_g, TRAES3BF079700080CFD_g, Traes_6AS_A67A25200, Traes_4AS_B984297FD, Traes_4BS_45ADDA86C, Traes_5BL_3869F71D2,
Traes_1AL_6EDAE7905, TRAES3BF044200150CFD_g, Traes_4BL_404D7F80D, Traes_2AL_99945983B, Traes_7DS_0554D792C, Traes_7AL_B4A64C6EB, Traes_1DS_7B4AD551F, Traes_4BS_1F1DD916C, Traes_5BL_F361784D1, Traes_2AL_8CB04A12D, Traes_5DL_EBFE100B2, Traes_5AL_7CB0577FC, Traes_1AL_08D8D344F, Traes_1DS_61F99C497, Traes_6AS_87E4E47F4, TRAES3BF075800140CFD_g, TRAES3BF025700010CFD_g, Traes_6BL_162B8F688, Traes_7DL_046D74993, TRAES3BF014700030CFD_g, Traes_5BL_B3C301E2D, Traes_4BS_081F0E7CA, Traes_4DL_FE62796BF, Traes_4AL_ED4353F61, Traes_6BL_56A20163D,
Traes_7AS_735D3EC0F, Traes_7DL_B59418799, TRAES3BF050300010CFD_g, Traes_1AL_29E41B1BF, Traes_6AL_D0C41942F, TRAES3BF090300050CFD_g, Traes_5AL_710DE09C7, Traes_6AS_EF8AACC4B, Traes_2DL_B5C2B9AA4, Traes_2AS_B421BB2AE, Traes_4DL_558B56820, Traes_2AL_A377FF6FE, Traes_4AL_096D26391, Traes_2AS_49DB343B8, Traes_5BL_F977DE803, Traes_4BS_AEEA8250C, Traes_6AS_D000E8364, Traes_3B_B40861C9B, Traes_6AS_073DEE100, Traes_6DL_0CB0CD181, Traes_5BL_0D1F36AD01, Traes_2BS_862849DFB, Traes_7DL_D4D8DC2EA, Traes_2DL_FA9B618D3, Traes_7AL_EB6ADD89A,
TRAES3BF020200130CFD_g, TRAES3BF052300120CFD_g, TRAES3BF073500010CFD_g, TRAES3BF030400020CFD_g, Traes_4BS_06DC8C269, TRAES3BF004400040CFD_g, TRAES3BF097200010CFD_g, TRAES3BF075400010CFD_g, TRAES3BF060500310CFD_g, Traes_5AL_82E3C83CE, Traes_3B_AFA81CB35, Traes_6AS_D63283162, TRAES3BF049600010CFD_g, Traes_1DS_B810E9D11, Traes_1BS_B52288482, Traes_6DL_07AEDE0751, Traes_1BS_B58657408, Traes_7BS_80A9F5B25, Traes_2DS_47613321D, Traes_2BS_7ADFD4E86, Traes_4DL_DE623DEE4, Traes_4BL_2AC3F6224, Traes_7DL_6EFFDA6D1, TRAES3BF023200020CFD_g, Traes_4AL_B2BAE836A,
Traes_5BL_FFF341290, TRAES3BF033800050CFD_g, TRAES3BF027700240CFD_g, Traes_2DS_C5A2D280A, Traes_6AS_F328F7C26, Traes_3B_2DF1A6E5B, Traes_5DL_DB5743487, Traes_2BL_AE397F2E6, Traes_1DS_7BD8D52FD, Traes_4BS_E69434D60, Traes_4AS_4CB4C153B, Traes_7AL_ACA11BE00, Traes_4AL_24751837D, Traes_4AS_9ECDC8629, Traes_2DL_F287DF891, Traes_1AL_4A566CB1C, Traes_1DS_E89ABDAC6, Traes_5DL_41D260903, Traes_6AS_7A6647A80, TRAES3BF065800020CFD_g, Traes_7AL_09A36AAE41, Traes_4AS_AF7143BFC1, Traes_6DL_EEF520CBE, Traes_1AL_B3EAA8FF7, Traes_3AS_4446297C5,
Traes_4AL_66D3F8329, TRAES3BF100600010CFD_TG, Traes_2AL_30E129EE0, TRAES3BF044500040CFD_g, Traes_6DS_3440F07E1, Traes_6DS_4EF69F6E8, Traes_5DL_00A6988BA, TRAES3BF280300030CFD_g, Traes_7AL_1D6532CA4, Traes_7BL_7CF967A21, Traes_3AL_B84BFF8A9, Traes_2DL_231E42299, Traes_1AS_C1035DE77, Traes_1BS_DBE61AB2F, Traes_5DS_679D25F0E, Traes_2AS_3F51A46B8, Traes_5AL_394CDB9BC, TRAES3BF234900020CFD_g, Traes_2DL_D4AAE1E4C, TRAES3BF097900020CFD_g, Traes_1AL_EC04B8096, Traes_2BS_DD098DA8B, Traes_6AS_5A93557EF, Traes_4AL_F445168BE, Traes_1AL_DAE998F9A,
TRAES3BF136800030CFD_g, Traes_5BS_4D5915CD5, Traes_6DS_B400C6D54, Traes_7AS_8E7623358, Traes_1AS_A4687B896, Traes_5DS_19FC85E95, Traes_5BL_CD69D57EB, Traes_4AL_3AE0F6921, Traes_5DL_257CA10EF, Traes_1DS_AAED6F7F3, Traes_1BL_340FADB99, TRAES3BF168400030CFD_g, TRAES3BF029000080CFD_g, TRAES3BF040600060CFD_g, Traes_6AS_E3641A97B, Traes_2BL_433D3147C, Traes_4AL_D34690DFF, Traes_2AL_30692AE33, Traes_3AL_B850349DA, Traes_2DL_97A54468E, Traes_6AS_D0963F0C4, Traes_5BL_A849245D2, Traes_2DL_719D7670E, Traes_5DS_DB6C445EB, Traes_2DL_A034431E6,
Traes_5BL_990470B16, Traes_2DL_A455E6C4B, TRAES3BF083200040CFD_g, Traes_5BL_3E6B0CD61, EPlTAEG00000009215, Traes_1BL_05F7B7DFA, Traes_1BL_858B71505, Traes_2AS_7F10E8C6D, Traes_2BS_28060C11E, Traes_7DL_749D72F38, Traes_4BS_4BA543232, Traes_6AL_92682686B, Traes_6AL_763D3A3AD, Traes_1DL_24F5D5926, Traes_2DS_D914779EA, Traes_4DS_DEC28BA6C, TRAES3BF154700060CFD_g, Traes_1DL_5EC00D8BD, Traes_2DL_B5D7431DE, Traes_2DL_3C9A3DD05, Traes_7DS_1868C6222, Traes_4DL_4C0CF2E03, Traes_1AS_A3300ED18, TRAES3BF012800050CFD_g, Traes_4DL_665E6EA10,
TRAES3BF011700090CFD_g, Traes_1BS_C7BCFEFA4, TRAES3BF049800050CFD_g, Traes_4DL_6B4AABE69, Traes_7AL_219572879, Traes_2AS_738537021, Traes_2AL_3C8937938, Traes_7BL_C02A375C1, Traes_2BL_2239B53241, Traes_4DL_92929B323, TRAES3BF061500050CFD_g, TRAES3BF046300100CFD_g, Traes_3AS_A9AC242C4, Traes_4DS_F16139A9C, EPlTAEG00000004627, Traes_2AL_73C159267, Traes_1DL_BF74C173E, Traes_4DL_BDA6A7C47, TRAES3BF060100050CFD_g, TRAES3BF093200100CFD_g, Traes_7DS_E0BE28F79, Traes_1BS_AA993709F, TRAES3BF128700050CFD_g, Traes_1DL_0D056C042, Traes_2AL_DAAECA925,
Traes_5BL_E77938325, Traes_2AL_7C5821A85, Traes_2BL_788421D47, Traes_2AS_8AD07EDC7, Traes_2DL_17026E04E, Traes_4BL_73C7B8662, Traes_7DS_1ED1F2D18, Traes_1AS_9C7D88AFB, Traes_7AL_36B7030ED, Traes_1DS_C327E495D, Traes_2BL_4611C1667, TRAES3BF032200050CFD_g, Traes_5BL_D4C544607, Traes_2AL_FBB8C871C, Traes_6DL_F2299F127, TRAES3BF089900050CFD_g, Traes_2BL_0F97AA658, Traes_3B_F95AFA873, Traes_5BL_19D663FA5, Traes_1DS_61C0CC739, Traes_5BS_593B74740, Traes_4DS_93E2CE046, TRAES3BF019000230CFD_g, Traes_7DL_484FDBEF3, Traes_4DL_599F12E56,
TRAES3BF031100050CFD_g, Traes_4AL_5D769AED8, Traes_7DS_A27852D81, Traes_2AL_7B0F93F84, Traes_2AS_8FBE31433, Traes_4DL_CC2F5925C, Traes_7AL_14A2B5C82, Traes_4AL_E059BE2CA, Traes_6AL_D899E28BA, Traes_6BS_5CF265676, Traes_5BS_390C90411, Traes_2AS_AFE52A9F8, TRAES3BF261600020CFD_g, Traes_1DS_2CB60CBE8, Traes_4AL_784CF40E5, TRAES3BF030400040CFD_g, Traes_4AL_273ACCFFD, Traes_5BL_04768821D, Traes_1BL_2D28219F9, Traes_7DL_84B6BF0EE, Traes_4DS_AE1B1438E, Traes_2BS_FBBD5645B, Traes_7BL_5D7135D39, Traes_6DL_D582C5427, Traes_2BL_A5BFA97B9,
Traes_5DL_1C167EFA7, Traes_4BS_27217AD61, TRAES3BF157000080CFD_g, TRAES3BF001100010CFD_g, Traes_2AS_2BB773E95, TRAES3BF069600230CFD_g, Traes_5DL_BCD584BC0, TRAES3BF009700060CFD_g, TRAES3BF061500010CFD_g, Traes_2BL_4DE8A07B7, Traes_2BL_167005314, TRAES3BF012400050CFD_g, Traes_6AL_3E6A41F8F, TRAES3BF077200040CFD_g, Traes_4DL_B505BF73B, Traes_3DL_2BE060085, Traes_2DL_24709EE43, Traes_4BL_559421C80, Traes_4BL_6C0BB25D1, Traes_5DS_0B77EA043, Traes_1DS_23F30242D, Traes_2BS_F7FBE9766, Traes_7DS_5C60CF774, Traes_7DL_A321818FB, Traes_7DS_5BB926B43,
Traes_7AS_C73647B58, Traes_4AL_9FC6CA3EF, Traes_5DL_CAA2E6646, Traes_4BS_D62C37689, Traes_6AS_B77C08B6A, Traes_1DL_D690BB11B, TRAES3BF068700040CFD_g, Traes_6BL_CCCC75EB3, TRAES3BF003200110CFD_g, Traes_2AL_5ABA0ABE2, Traes_5DS_3589CEE81, Traes_4AS_B1E660CB61, Traes_6AS_F7B50CFC61, Traes_7BS_A8B5A05EF, Traes_4AS_063A9B72A, Traes_4DS_ED23CCC93, Traes_2AL_DAC81C113, Traes_4AS_F11702AE2, Traes_5BL_B1D508ABC, Traes_2AL_9492CF79B, Traes_5BL_84E737E97, Traes_4DS_3F0E500E4, Traes_4DL_A8E45AC21, Traes_5BS_FD73B7A4F, Traes_4AL_BF2AC1022,
Traes_4DS_F6AC4A72D, Traes_4BS_BFA6CFA7F, Traes_6DL_96565C346, Traes_4AL_2BCB74D01, TRAES3BF048800080CFD_g, Traes_5BL_BF74C88F7, Traes_7DL_2D8356B05, Traes_2BL_C792722741, TRAES3BF044400070CFD_g, Traes_2BL_65E8EEB2F, TRAES3BF035400040CFD_g, Traes_7AS_7127BD419, Traes_1BL_1CCE08A29, Traes_2DS_166284A43, Traes_5AS_7136914F8, Traes_4BL_B8AFF0CE3, Traes_3AS_683116F59, Traes_1BL_80F83E588, EPlTAEG00000004275, TRAES3BF278100030CFD_g, Traes_4AS_A795672BE, Traes_1AL_0B583488F, Traes_5BL_116C5CE7C, Traes_2AS_561A56B55, Traes_2DL_599D54742,
TRAES3BF053100060CFD_g, Traes_6DL_55AA44312, Traes_5AS_763E51250, Traes_5BL_69B7E10DB, TRAES3BF091400220CFD_g, Traes_6DL_552D41920, Traes_1BS_7ACA1C5B7, Traes_2BL_8528DAC4D, TRAES3BF116200200CFD_g, Traes_2BS_456235DA9, Traes_1DL_626FA08462, EPlTAEG00000007822, Traes_2AS_FE8CA85C9, Traes_6DL_4E9ADFC33, Traes_2DS_38022119B, Traes_6AS_0A204AEC9, Traes_5BL_EBD050E21, TRAES3BF023000030CFD_g, Traes_4DS_998201C4C, TRAES3BF000600040CFD_g, Traes_1DS_BB3A94D5B, Traes_5DL_6BE0C6BA9, Traes_5DL_9BF4A2140, Traes_1BL_967ACD44C, Traes_4BL_4A4FAEBDC,
TRAES3BF173800010CFD_g, Traes_1BS_6D4A8068C, Traes_7DL_C5694B4BE, TRAES3BF177500090CFD_g, Traes_2BS_116F28AFE, Traes_5BL_8538D0FA7, TRAES3BF018400020CFD_g, Traes_7DL_E04AFA1CD, Traes_6AL_751C1A39D, Traes_6BL_F8F6606F9, Traes_7AS_194E08043, Traes_5DL_23458B3EB, Traes_2AS_2C198FE96, Traes_7DL_25BA57042, Traes_6DS_9BBAA0C47, TRAES3BF136800090CFD_g, EPlTAEG00000003104, Traes_2AL_70F99D1C6, Traes_2DL_A62853748, Traes_2BS_C270C0C9F, Traes_4AS_7427141BD, Traes_4BL_CE89EFA19, Traes_2BL_18075E35B, Traes_4DS_477CA2A2F, Traes_1BS_A0B7EE323,
TRAES3BF044200280CFD_g, Traes_5BL_AD563E172, Traes_4DS_F0C4FFBA9, Traes_7DS_B68F60932, Traes_2DL_E2F6CE2D9, TRAES3BF007900030CFD_g, Traes_2BL_5D5DCD68E, Traes_7BL_7BB97CED1, Traes_4AS_E54C88DDB, Traes_7AL_EDC10E140, Traes_4BL_4D49C13C4, TRAES3BF016800030CFD_g, Traes_4BS_A2EE12A55, Traes_5DL_1F83C9D99, Traes_2DL_DE2B3800F, TRAES3BF060100070CFD_g, Traes_4DL_EBBEB6B12, TRAES3BF061800020CFD_g, Traes_4DL_D7BB1FA0D, Traes_6AS_873CE2339, Traes_6DL_AC060BD8E, Traes_7DL_6A54EC65A, Traes_1AL_A5860C535, Traes_4DS_FCCB20EC5, Traes_4BS_2410AF6D9,
Traes_4BL_C4A35201C, Traes_1DS_6E7D7D79A, Traes_2DS_C5644B9021, Traes_6DL_CA62F9544, TRAES3BF091400290CFD_g, Traes_1BS_D62813EDF, TRAES3BF104900010CFD_g, Traes_4AL_01FBB334C, Traes_2BL_E7EF8089C, Traes_1BS_E736A9E6B, Traes_4BS_E01447688, Traes_4DS_5644BB36D, Traes_2AL_091681562, TRAES3BF164000020CFD_g, Traes_6DL_B9B8DFA34, Traes_2BS_72421CA2B1, Traes_2BS_88286B258, TRAES3BF052000020CFD_g, Traes_7DS_653707558, Traes_6DL_F97DA39AD, Traes_4DS_916F07141, Traes_6BL_63FB12617, TRAES3BF037500010CFD_g, Traes_2BS_65C9C0F08, Traes_1DS_70B3BCD70,
Traes_7AS_5D02AD4FE, TRAES3BF092000090CFD_g, TRAES3BF146000010CFD_g, Traes_4DL_D9E38CE26, Traes_4DS_4A459C4D3, TRAES3BF022100050CFD_g, Traes_4DL_DBCE1D017, Traes_2BL_1356B2300, TRAES3BF087300020CFD_g, Traes_6AL_F800B7C0F, TRAES3BF013300020CFD_g, Traes_2AL_027758FFE, Traes_1AL_B68E59AAB, Traes_6DL_5E941F383, Traes_2DS_B88E0139E, EPlTAEG00000006895, Traes_5AL_B7DE48963, Traes_1BL_DED873B03, Traes_4AS_6E7C4CDB4, TRAES3BF177200040CFD_g, TRAES3BF091400080CFD_g, Traes_6AL_2D4D9969E, TRAES3BF071300050CFD_g, Traes_2DL_434374F62, Traes_6BL_F24527DB6,
Traes_1DS_2871DBD201, EPlTAEG00000003711, Traes_5DL_671C4C13A, Traes_5BL_EE139361F, Traes_4BL_1368C9146, EPlTAEG00000006239, Traes_6AS_D0CD3E6F6, Traes_2DL_B143285AE, Traes_4BL_BF6E8B5D6, Traes_7AS_921883BE6, TRAES3BF077600100CFD_g, Traes_2DS_6130DB2AE, Traes_5DS_DEFCEE0BB, TRAES3BF064600010CFD_g, TRAES3BF020100090CFD_g, Traes_5DS_4F348B3E1, Traes_2DS_1C0609A0E, Traes_6DS_731D6507E, Traes_2DL_8CBB9B56F, Traes_7DL_5DF358135, EPlTAEG00000002887, Traes_2DL_BD8048C15, Traes_4AS_C09276564, Traes_4BL_7FC3E7CA8, Traes_2DL_19E828E7E,
Traes_2BS_0D1F36AD0, Traes_5DL_9FDCF5E9C, Traes_7DL_7220E69C1, TRAES3BF048900090CFD_g, Traes_4BS_D8BE6CE75, Traes_7BL_A4BE6BD10, Traes_2DL_87F0462EA, Traes_1DS_B286C6A3F, Traes_6AL_5F5F8CE26, Traes_2DS_69FBC78BC, TRAES3BF052400030CFD_g, Traes_6AS_97E9D4609, Traes_2DS_E1537CBD1, Traes_5AS_97D77CE1A, Traes_6BL_86194D0C5, Traes_5BL_B3E5A2386, Traes_6DL_3FF8CE8E9, Traes_5BL_D08E8FE651, TRAES3BF087500020CFD_g, TRAES3BF008500170CFD_g, TRAES3BF272900010CFD_g, TRAES3BF050800380CFD_g, Traes_2AS_690598348, TRAES3BF048700020CFD_g, TRAES3BF003300100CFD_g,
Traes_6DS_3FB5A7717, Traes_5BS_69B7E10DB, Traes_1AS_60738505C, Traes_3DL_744524CC5, Traes_2AL_0D1BBD50C, Traes_2DL_25423D70F, Traes_3AS_1CF1C2760, Traes_5BL_635B0AB02, TRAES3BF057900080CFD_g, Traes_2BL_49DCE5614, TRAES3BF027100020CFD_g, Traes_7DL_502FB0818, Traes_2AL_6C9F7929D, TRAES3BF105300050CFD_g, Traes_7AL_480083BC2, EPlTAEG00000006960, TRAES3BF115000160CFD_g, TRAES3BF022800010CFD_g, Traes_2DL_95FA415B1, Traes_6AS_73BB49D01, Traes_6DS_7C389C178, Traes_7DS_2B112FA9C, Traes_5BS_A651F57B9, TRAES3BF090100010CFD_g, Traes_4DS_76E977C68,
Traes_6AL_9DCC5928A, Traes_2BL_FE99DAD2C, Traes_1AL_E3E2C2A18, TRAES3BF044100060CFD_g, Traes_1AL_890A31014, Traes_5DL_41A8E159A, Traes_5DL_BE2E29504, Traes_4DS_0B314A876, Traes_1AL_91299CB97, Traes_2DL_6F2B5F892, TRAES3BF003200080CFD_g, Traes_4AL_52C5B673D, Traes_6AS_2C2D20C5D, Traes_7AL_395B2B431, TRAES3BF012500060CFD_g, Traes_2BL_2A01A5091, Traes_6DL_64573D0A6, TRAES3BF114600050CFD_g, Traes_5DS_DFFC6BA30, Traes_2BL_7D9032D93, TRAES3BF044500050CFD_g, Traes_2BL_FE131C50C, Traes_2BL_4129560DC, Traes_4DS_AF4723B66, Traes_1BS_4DFA1AFBB,
EPlTAEG00000001762, TRAES3BF107700020CFD_g, Traes_2AS_69329D634, Traes_5BL_55BED3C69, Traes_1DS_78C10527F, Traes_1DL_F4EED0722, Traes_2DL_E148EE533, Traes_5BS_497F3CA80, Traes_1AS_0C61D5E06, TRAES3BF005300030CFD_g, TRAES3BF155700020CFD_g, Traes_2DL_D725302B6, Traes_2DL_3B42FE767, Traes_6DS_7469142ED, Traes_2BL_BDC074418, TRAES3BF276100090CFD_g, Traes_1DS_BC8249382, Traes_1DL_956CCDEC9, Traes_4AL_B68D646B2, Traes_4DL_7EAA6E87F, EPlTAEG00000003886, Traes_2BS_A577D7F431, Traes_4BS_FFA687FA8, Traes_4BL_0E0F2835C, Traes_5BS_21F9814E6,
Traes_2DL_3209AE71C, Traes_7DS_32400665C, Traes_7DL_973A33763, Traes_4BS_9630E26BA, Traes_2BS_0B66611A1, Traes_2AL_3B1E75A20, Traes_1BL_8A314A8D6, Traes_2BL_C05B71B8B, TRAES3BF044200110CFD_g, Traes_2DL_A362F1705, Traes_2DS_EB6F9DE99, Traes_3DL_8FB4A186E, Traes_4DS_E118A77DD, Traes_2AS_F7EAB086C, Traes_1AS_814AE1377, Traes_1DL_6B98104FD, Traes_4BS_170D314D9, Traes_1AL_029033BAF, Traes_5DL_DE5F260E1, Traes_2AS_BA5F32F64, Traes_2DL_106EF3729, TRAES3BF081500010CFD_g, Traes_3AL_8EA159946, Traes_2BS_6DFD98F11, TRAES3BF036000240CFD_g,
Traes_1DL_612948031, Traes_2BS_482C239EC, TRAES3BF052700380CFD_g, Traes_6AS_2F3851D97, Traes_6DL_5261C8B0B, EPlTAEG00000003245, Traes_2DS_9655944FC, Traes_2DL_0D56DEDF8, Traes_1DS_818B903D7, Traes_1BL_55F0D425F, Traes_6AS_4F4F4AC7D, Traes_1AL_7CA10952F, TRAES3BF173900050CFD_g, Traes_4DS_B4AAB9463, Traes_6DS_71FC68F86, Traes_4DL_3FBD1B99B, Traes_4AL_FCF613DB7, Traes_4AL_BE80FCB64, Traes_5AL_F4785D480, Traes_4BL_6FF6D8068, Traes_1DL_7000D9695, Traes_2DS_6DB0369D0, Traes_1DS_2E1337F52, TRAES3BF089000080CFD_g, Traes_3B_62FE1820C
